Mycobacterium paraintracellulare M020

Carbohydrate-active enzymes of this genome, by CAZy family (locus or protein name [GenBank protein]).
Taxonomy ID: 1138383
Lineage: cellular organisms; Bacteria; Bacillati; Actinomycetota; Actinomycetes; Mycobacteriales; Mycobacteriaceae; Mycobacterium; Mycobacterium avium complex (MAC)
Glycoside Hydrolases (GH) in 37 proteins; GlycosylTransferases (GT) in 54 proteins; Carbohydrate Esterases (CE) in 18 proteins; Carbohydrate-Binding Modules (CBM) in 4 proteins

GH3
  MINTM020_49420 (BglS) [BCP12844.1]
  MINTM020_48620 [BCP12764.1]
GH5
  MINTM020_21240 [BCP10026.1]
  MINTM020_04490 [BCP08351.1]
GH6
  MINTM020_04440 (Cela1) [BCP08346.1]
GH13
  MINTM020_15190 (GlgE) [BCP09421.1]
  MINTM020_16680 (AglA) [BCP09570.1]
  MINTM020_50470 (TreS) [BCP12949.1]
  MINTM020_29200 (TreY) [BCP10822.1]
  MINTM020_25220 [BCP10424.1]
GH15
  MINTM020_28050 [BCP10707.1]
  MINTM020_17420 [BCP09644.1]
GH16
  MINTM020_24430 [BCP10345.1]
  MINTM020_47820 [BCP12684.1]
GH38
  MINTM020_43710 [BCP12273.1]
GH57
  MINTM020_36230 [BCP11525.1]
GH65
  MINTM020_42010 [BCP12103.1]
GH76
  MINTM020_47090 [BCP12611.1]
GH77
  MINTM020_26270 (MalQ) [BCP10529.1]
GH92
  MINTM020_44060 [BCP12308.1]
GH172
  MINTM020_04840 [BCP08386.1]
GH178
  MINTM020_24370 [BCP10339.1]
GH183
  MINTM020_10530 [BCP08955.1]
  MINTM020_05120 [BCP08414.1]
  MINTM020_04480 [BCP08350.1]
GHnc
  MINTM020_01330 [BCP08035.1]
  MINTM020_07470 [BCP08649.1]
  MINTM020_14160 [BCP09318.1]
  MINTM020_16880 [BCP09590.1]
  MINTM020_35580 [BCP11460.1]
  MINTM020_12020 (LpqU) [BCP09104.1]
  MINTM020_25030 (RpfC) [BCP10405.1]
  MINTM020_51570 [BCP13059.1]
GT1
  MINTM020_33810 [BCP11283.1]
  MINTM020_11660 (fragment) [BCP09068.1]
  MINTM020_29680 [BCP10870.1]
  MINTM020_24270 [BCP10329.1]
  MINTM020_12750 (fragment) [BCP09177.1]
  MINTM020_29720 [BCP10874.1]
  MINTM020_11650 (CpsF) (fragment) [BCP09067.1]
  MINTM020_36440 [BCP11546.1]
  MINTM020_29730 [BCP10875.1]
GT2
  MINTM020_43350 [BCP12237.1]
  MINTM020_45160 [BCP12418.1]
  MINTM020_29660 [BCP10868.1]
  MINTM020_04040 [BCP08306.1]
  MINTM020_46630 [BCP12565.1]
  MINTM020_22920 [BCP10194.1]
  MINTM020_40660 (WbbL) [BCP11968.1]
  MINTM020_29610 [BCP10863.1]
  MINTM020_05960 [BCP08498.1]
  MINTM020_03750 (Glft2) [BCP08277.1]
GT4
  MINTM020_44920 (PimB) [BCP12394.1]
  MINTM020_08980 [BCP08800.1]
  MINTM020_45730 (MshA) [BCP12475.1]
  MINTM020_24350 [BCP10337.1]
  MINTM020_38490 [BCP11751.1]
  MINTM020_32380 (PimA) [BCP11140.1]
  MINTM020_14040 (GlgA) [BCP09306.1]
  MINTM020_20080 [BCP09910.1]
  MINTM020_11600 [BCP09062.1]
  MINTM020_36240 [BCP11526.1]
  MINTM020_48930 [BCP12795.1]
  MINTM020_21690 [BCP10071.1]
GT20
  MINTM020_07320 (OtsA) [BCP08634.1]
GT28
  MINTM020_21980 (MurG) [BCP10100.1]
GT35
  MINTM020_15200 (GlgP) [BCP09422.1]
GT39
  MINTM020_11480 (PmT) [BCP09050.1]
GT51
  MINTM020_05530 (Pona2) [BCP08455.1]
  MINTM020_00690 (Pona1) [BCP07971.1]
GT53
  MINTM020_03910 (EmbB) [BCP08293.1]
  MINTM020_03920 (EmbA) [BCP08294.1]
  MINTM020_03960 (EmbC) [BCP08298.1]
GT81
  MINTM020_14010 (GpgS) [BCP09303.1]
GT83
  MINTM020_47810 [BCP12683.1]
  MINTM020_28480 [BCP10750.1]
GT85
  MINTM020_03970 (AftA) [BCP08299.1]
GT87
  MINTM020_21760 [BCP10078.1]
  MINTM020_13530 (PimE) [BCP09255.1]
GT89
  MINTM020_03780 (AftB) [BCP08280.1]
GT119
  MINTM020_21970 (FtsW) [BCP10099.1]
  MINTM020_00190 (RodA) [BCP07921.1]
GTnc
  MINTM020_33190 [BCP11221.1]
  MINTM020_08960 [BCP08798.1]
  MINTM020_11670 [BCP09069.1]
GTnc+GT4
  MINTM020_11680 [BCP09070.1]
CE1
  MINTM020_50430 (FbpC) [BCP12945.1]
  MINTM020_25010 (FbpB) [BCP10403.1]
  MINTM020_03790 (FbpA) [BCP08281.1]
  MINTM020_03800 (Mpt51) [BCP08282.1]
CE4
  MINTM020_12680 [BCP09170.1]
CE5
  MINTM020_24150 [BCP10317.1]
  MINTM020_20460 [BCP09948.1]
  MINTM020_41290 [BCP12031.1]
  MINTM020_04900 (Cut5) [BCP08392.1]
  MINTM020_24390 (Cut2) [BCP10341.1]
  MINTM020_42520 [BCP12154.1]
  MINTM020_23830 [BCP10285.1]
  MINTM020_23880 [BCP10290.1]
  MINTM020_42530 (Cut4) (fragment) [BCP12155.1]
  MINTM020_50840 [BCP12986.1]
CE9
  MINTM020_41560 (NagA) [BCP12058.1]
CE14
  MINTM020_12570 (McA) [BCP09159.1]
  MINTM020_13640 (MshB) [BCP09266.1]
CBM48+GH13
  MINTM020_29210 (TreZ) [BCP10823.1]
  MINTM020_15180 (GlgB) [BCP09420.1]
  MINTM020_38800 (Glgx_2) [BCP11782.1]
  MINTM020_29190 (Glgx_1) [BCP10821.1]